MapMan bin: RNA biosynthesis > RNA polymerase II-dependent transcription > transcription co-activation > SAGA complex > DUB histone deubiquitinating module
Species: Marchantia polymorpha
Database: MapMan bin assignment (PLAZA 5.0)
Identifier: 15.3.4.3.2
Parent bin: RNA biosynthesis > RNA polymerase II-dependent transcription > transcription co-activation > SAGA complex
Child terms with annotated genes: RNA biosynthesis > RNA polymerase II-dependent transcription > transcription co-activation > SAGA complex > DUB histone deubiquitinating module > component SGF11 (1); RNA biosynthesis > RNA polymerase II-dependent transcription > transcription co-activation > SAGA complex > DUB histone deubiquitinating module > component UBP22 (1); RNA biosynthesis > RNA polymerase II-dependent transcription > transcription co-activation > SAGA complex > DUB histone deubiquitinating module > component SUS1/ENY2 (1)

RNA biosynthesis > RNA polymerase II-dependent transcription > transcription co-activation > SAGA complex > DUB histone deubiquitinating module > component SGF11 (1):
Mapoly0008s0254

RNA biosynthesis > RNA polymerase II-dependent transcription > transcription co-activation > SAGA complex > DUB histone deubiquitinating module > component UBP22 (1):
Mapoly0053s0037

RNA biosynthesis > RNA polymerase II-dependent transcription > transcription co-activation > SAGA complex > DUB histone deubiquitinating module > component SUS1/ENY2 (1):
Mapoly0005s0063
